Homologous recombination - Rosistilla ulvae
KEGG pathway ruv03440
Organism: Rosistilla ulvae (Prokaryotes > Bacteria > Planctomycetota > Rosistilla)
Genes are placed on KEGG's reference pathway by orthology. The organism may not use every step.
Class: Genetic Information Processing > Replication and repair

Homologous recombination (HR) is essential for the accurate repair of DNA double-strand breaks (DSBs), potentially lethal lesions. HR takes place in the late S-G2 phase of the cell cycle and involves the generation of a single-stranded region of DNA, followed by strand invasion, formation of a Holliday junction, DNA synthesis using the intact strand as a template, branch migration and resolution. It is investigated that RecA/Rad51 family proteins play a central role. The breast cancer susceptibility protein Brca2 and the RecQ helicase BLM (Bloom syndrome mutated) are tumor suppressors that maintain genome integrity, at least in part, through HR.

[Genes]
recJ (EC9_12010): Single-stranded-DNA-specific exonuclease RecJ [K07462; EC 3.1.-.-]
ssb (EC9_15680): Single-stranded DNA-binding protein [K03111]
recO (EC9_43450): DNA repair protein RecO [K03584]
recR (EC9_23500): Recombination protein RecR [K06187]
recA (EC9_00190): Protein RecA [K03553]
polA (EC9_31900): DNA polymerase I [K02335; EC 2.7.7.7]
ruvA (EC9_13140): Holliday junction ATP-dependent DNA helicase RuvA [K03550]
ruvB_1 (EC9_04650): Holliday junction ATP-dependent DNA helicase RuvB [K03551; EC 5.6.2.4]
ruvC (EC9_08820): Crossover junction endodeoxyribonuclease RuvC [K01159; EC 3.1.21.10]
recG (EC9_29130): ATP-dependent DNA helicase RecG [K03655; EC 5.6.2.4]
dnaE (EC9_15090): DNA polymerase III subunit alpha [K02337; EC 2.7.7.7]
dnaN (EC9_00020): DNA polymerase III subunit beta [K02338; EC 2.7.7.7]
dnaX_2 (EC9_23480): DNA polymerase III subunit tau [K02343; EC 2.7.7.7]
EC9_03870: DNA polymerase III subunit delta [K02340; EC 2.7.7.7]
dnaX_1 (EC9_18330): DNA polymerase III subunit tau [K02341; EC 2.7.7.7]
priA (EC9_04020): Primosomal protein N' [K04066; EC 5.6.2.4]
